A KEGG organism pathway
Organism: Oncorhynchus clarkii lewisi (westslope cutthroat trout) (Eukaryotes > Animals > Fishes > other Teleostei)
Genes are placed on KEGG's reference pathway by orthology. The organism may not use every step.

## Genes
  eif2b5 (139386656): translation initiation factor eIF-2B subunit epsilon [K03240]
  139377322: translation initiation factor eIF-2B subunit gamma [K03241]
  139366953: eukaryotic translation initiation factor 2 subunit 3 [K03242]
  139420278: eukaryotic translation initiation factor 2 subunit 3-like [K03242]
  139380876: 60 kDa heat shock protein, mitochondrial-like [K04077; EC 5.6.1.7]
  139400327: 60 kDa heat shock protein, mitochondrial [K04077; EC 5.6.1.7]
  139407316: heat shock protein HSP 90-alpha-like [K04079]
  139371428: uncharacterized protein [K04452]
  139388059: tumor necrosis factor receptor superfamily member 10B-like [K04722]
  139389948: tumor necrosis factor receptor superfamily member 10B-like isoform X1 [K04722]
  tnfrsfa (139408560): tumor necrosis factor receptor superfamily, member a [K04722]
  139364999: serine/threonine-protein phosphatase PP1-gamma catalytic subunit B-like [K06269; EC 3.1.3.16]
  139366590: serine/threonine-protein phosphatase PP1-gamma catalytic subunit B-like [K06269; EC 3.1.3.16]
  139379032: serine/threonine-protein phosphatase PP1-beta catalytic subunit-like [K06269; EC 3.1.3.16]
  139389863: serine/threonine-protein phosphatase PP1-gamma catalytic subunit A-like [K06269; EC 3.1.3.16]
  139407345: serine/threonine-protein phosphatase PP1-beta catalytic subunit-like [K06269; EC 3.1.3.16]
  139410811: serine/threonine-protein phosphatase PP1-gamma catalytic subunit A [K06269; EC 3.1.3.16]
  139415299: serine/threonine-protein phosphatase PP1-beta catalytic subunit [K06269; EC 3.1.3.16]
  139416160: serine/threonine-protein phosphatase PP1-beta catalytic subunit-like isoform X1 [K06269; EC 3.1.3.16]
  139421479: serine/threonine-protein phosphatase PP1-gamma catalytic subunit B-like [K06269; EC 3.1.3.16]
  mtor (139416417): serine/threonine-protein kinase mTOR isoform X1 [K07203; EC 2.7.11.1]
  139374280: glutathione-specific gamma-glutamylcyclotransferase 1-like [K07232; EC 4.3.2.7]
  139381572: putative glutathione-specific gamma-glutamylcyclotransferase 2 [K07232; EC 4.3.2.7]
  139383860: glutathione-specific gamma-glutamylcyclotransferase 1-like isoform X1 [K07232; EC 4.3.2.7]
  chac1 (139407411): glutathione-specific gamma-glutamylcyclotransferase 1 [K07232; EC 4.3.2.7]
  139413949: putative glutathione-specific gamma-glutamylcyclotransferase 2 [K07232; EC 4.3.2.7]
  mlst8 (139376727): target of rapamycin complex subunit LST8 [K08266]
  139382065: DNA damage-inducible transcript 4 protein-like [K08270]
  139379017: gamma-aminobutyric acid receptor-associated protein-like [K08341]
  139384384: gamma-aminobutyric acid receptor-associated protein-like 2 [K08341]
  139416144: gamma-aminobutyric acid receptor-associated protein-like [K08341]
  139421971: gamma-aminobutyric acid receptor-associated protein-like 1 [K08341]
  lonp1 (139409552): lon protease homolog, mitochondrial [K08675; EC 3.4.21.53]
  139394119: eukaryotic translation initiation factor 2-alpha kinase 3-like [K08860; EC 2.7.11.1]
  139394153: eukaryotic translation initiation factor 2-alpha kinase 3-like [K08860; EC 2.7.11.1]
  hspa5 (139387871): endoplasmic reticulum chaperone BiP [K09490; EC 5.6.1.10]
  139408639: endoplasmic reticulum chaperone BiP-like [K09490; EC 5.6.1.10]
  pmaip1 (139411818): phorbol-12-myristate-13-acetate-induced protein 1 [K10131]
  telo2 (139376488): telomere length regulation protein [K11137]
  139382007: eukaryotic translation initiation factor 2-alpha kinase 1-like isoform X1 [K16194; EC 2.7.11.1]
  eif2ak2 (139367863): interferon-induced, double-stranded RNA-activated protein kinase isoform X1 [K16195; EC 2.7.11.1]
  139375253: eIF-2-alpha kinase GCN2-like [K16196; EC 2.7.11.1]
  139383960: LOW QUALITY PROTEIN: eIF-2-alpha kinase GCN2-like [K16196; EC 2.7.11.1]
  139413712: protein phosphatase 1 regulatory subunit 15A-like [K17558]
  139391657: growth factor receptor-bound protein 10-like isoform X1 [K20064]
  139392140: growth factor receptor-bound protein 10-like isoform X1 [K20064]
  tti1 (139368627): TELO2-interacting protein 1 [K20403]
  fgf21 (139368185): fibroblast growth factor 21 [K22429]
  139382789: coiled-coil-helix-coiled-coil-helix domain-containing protein 2 [K22758]
  chchd10 (139409856): coiled-coil-helix-coiled-coil-helix domain-containing protein 10 [K22759]
  oma1 (139406669): metalloendopeptidase OMA1, mitochondrial [K23010; EC 3.4.24.-]

Name of this pathway: Integrated stress response (ISR) signaling pathway - Oncorhynchus clarkii lewisi (westslope cutthroat trout)
KEGG pathway ocla04156
Class: Cellular Processes > Cell growth and death
